Cell wall organisation > Casparian strip formation
Beta vulgaris subsp. vulgaris, MapMan bin assignment (MapMan store resource 534)

Identifier: 21.10
Parent bin: Cell wall organisation
Child terms with annotated genes: Cell wall organisation > Casparian strip formation > SCHENGEN (SGN) signal transduction chain (6); Cell wall organisation > Casparian strip formation > regulatory protein (MYB36) (1); Cell wall organisation > Casparian strip formation > regulatory protein (ESB1) (1); Cell wall organisation > Casparian strip formation > lignin polymerization scaffold protein (CASP) (3)

Cell wall organisation > Casparian strip formation > SCHENGEN (SGN) signal transduction chain (6):
bv9_217070_oskk, bv5_108420_djtu, bv9_207780_srxh, bv9_202710_keyx, bv5_117470_npus, bv5_099740_zpio

Cell wall organisation > Casparian strip formation > regulatory protein (MYB36) (1):
bv8_198730_khqq

Cell wall organisation > Casparian strip formation > regulatory protein (ESB1) (1):
bv7_174660_rwnk

Cell wall organisation > Casparian strip formation > lignin polymerization scaffold protein (CASP) (3):
- bv3_061290_rupu
- bv6_153570_iefn
- bv7_158890_hpoq
